Pathway: Cationic antimicrobial peptide (CAMP) resistance - Acetobacter ascendens
KEGG pathway aasc01503
Organism: Acetobacter ascendens (Prokaryotes > Bacteria > Alphaproteobacteria > Acetobacter)
Derived from the reference map by orthology, which does not show that the pathway is active here.
Class: Human Diseases > Drug resistance: antimicrobial

Cationic antimicrobial peptides (CAMPs) play an important role in host defense against microbial infection and are key components of the innate immune response. These are found among all classes of life ranging from prokaryotes to humans. In addition to the natural peptides, thousands of synthetic variants have been produced. CAMPs weaken the integrity of the bacterial inner and outer membranes and subsequently kill bacterial cells. On the other hand, bacteria have developed a number of mechanisms against CAMPs. These resistance mechanisms include decreased affinity to CAMPs by substitution of anionic cell surface constituents with cationic molecules; biosynthesis and crosslinking of cell envelope components; external trapping mechanisms that bind or neutralize the CAMPs by direct secretion of proteins, or the release of CAMPs binding molecules from the host cell surface; membrane efflux pumps; and production of peptidases.

[Interactions and regulation (reference wiring, genes placed by orthology)]
A4S02_02540 [acrA]/A4S02_12905 [acrA] binds A4S02_02535 [acrB]/A4S02_12910 [acrB].
The complex of A4S02_02540 [acrA]/A4S02_12905 [acrA] + A4S02_02535 [acrB]/A4S02_12910 [acrB] binds A4S02_04185 [tolC].
A4S02_01315 [lpxA] activates KDO2-lipid A.

[Genes]
A4S02_08100: N-acetylmuramoyl-L-alanine amidase [K01448; EC 3.5.1.28]
A4S02_01665: endopeptidase [K04771; EC 3.4.21.107]
A4S02_13010: endopeptidase [K04771; EC 3.4.21.107]
A4S02_13425: serine protease [K04771; EC 3.4.21.107]
A4S02_02540: efflux transporter periplasmic adaptor subunit [K03585]
A4S02_12905: efflux transporter periplasmic adaptor subunit [K03585]
A4S02_02535: RND transporter [K18138]
A4S02_12910: multidrug efflux RND transporter permease [K18138]
A4S02_04185: secretion protein [K12340]
A4S02_01315: acyl-[acyl-carrier-protein]--UDP-N-acetylglucosamine O-acyltransferase [K00677; EC 2.3.1.129]
